Urate degradation in Dothidotthia symphoricarpi CBS 119687

Class: Purine metabolism. Proteins placed by automatic annotation (unreviewed entries).

Sub-pathway: (S)-allantoin from urate
Step 1 of 3: factor independent urate hydroxylase (EC 1.7.3.3). Genes: P153DRAFT_363463 (A0A6A6AQ09)
  urate + O2 + H2O = 5-hydroxyisourate + H2O2 [RHEA:21368]
